Protein biosynthesis > ribosome biogenesis > small ribosomal subunit (SSU) > SSU proteome > component RPS6
Chenopodium quinoa, MapMan bin assignment (PLAZA 5.0)

Identifier: 17.1.3.1.7
Parent bin: Protein biosynthesis > ribosome biogenesis > small ribosomal subunit (SSU) > SSU proteome

Genes assigned to this bin (2):
- LOC110706618 (40S ribosomal protein S6)
- LOC110709665 (40S ribosomal protein S6-1)
